Arginine biosynthesis in Tepidibacter 8C15b

Genome GCF_934924865.1 (Clostridia); 12 of 12 orthologous groups present.

- ArgA, N-acetylglutamate synthase (COG1246; EC 2.3.1.1): M2214_RS00020 (WP_248481413.1, 166 aa), M2214_RS02200 (WP_248482324.1, 288 aa), M2214_RS06070 (WP_248483811.1, 168 aa), M2214_RS06715 (WP_248484040.1, 268 aa)
- ArgJ, Glutamate N-acetyltransferase (ornithine transacetylase) (COG1364; EC 2.3.1.1;EC 2.3.1.35): M2214_RS07445 (WP_248484280.1, 404 aa)
- ArgB, N-acetylglutamate kinase (COG0548; EC 2.7.2.8): M2214_RS07455 (WP_248484284.1, 294 aa)
- ArgC, N-acetyl-gamma-glutamylphosphate reductase (COG0002; EC 1.2.1.38): M2214_RS07450 (WP_248484282.1, 345 aa)
- ArgD, Acetylornithine aminotransferase (COG0160; EC 2.6.1.11): M2214_RS07535 (WP_248484303.1, 450 aa)
- ArgD, Acetylornithine aminotransferase (COG4992; EC 2.6.1.11;EC 2.6.1.17): M2214_RS07465 (WP_248484287.1, 390 aa)
- ArgE, Acetylornithine deacetylase (COG0624; EC 3.5.1.16): M2214_RS00160 (WP_248481486.1, 444 aa), M2214_RS09365 (WP_248476620.1, 390 aa), M2214_RS09395 (WP_248476635.1, 403 aa), M2214_RS12410 (WP_248478827.1, 447 aa)
- CarA, Carbamoylphosphate synthase small subunit (COG0505; EC 6.3.5.5): M2214_RS02535 (WP_248482509.1, 359 aa), M2214_RS07470 (WP_248484288.1, 356 aa)
- CarB, Carbamoylphosphate synthase large subunit (COG0458; EC 6.3.5.5): M2214_RS02540 (WP_248482511.1, 1069 aa), M2214_RS07475 (WP_248484289.1, 1062 aa)
- ArgF, Ornithine carbamoyltransferase (COG0078; EC 2.1.3.3): M2214_RS00170 (WP_248481490.1, 330 aa), M2214_RS01840 (WP_248482149.1, 348 aa), M2214_RS07460 (WP_248484286.1, 332 aa), M2214_RS09390 (WP_248476634.1, 327 aa)
- ArgG, Argininosuccinate synthase (COG0137; EC 6.3.4.5): M2214_RS02560 (WP_248484732.1, 407 aa)
- ArgH, Argininosuccinate lyase (COG0165; EC 4.3.2.1): M2214_RS02565 (WP_248482517.1, 439 aa)
